Organism: Hephaestia caeni. Proteins placed by automatic annotation (unreviewed entries).

Sub-pathway: 3-deoxy-D-manno-octulosonate from D-ribulose 5-phosphate
Step 2 of 3: 3-deoxy-8-phosphooctulonate synthase (EC 2.5.1.55). Genes: kdsA (DFR49_0469, A0A397P8Q2), kdsA (DFR49_0825, A0A397PED8)
  D-arabinose 5-phosphate + phosphoenolpyruvate + H2O = 3-deoxy-alpha-D-manno-2-octulosonate-8-phosphate + phosphate [RHEA:14053]

Pathway: 3-deoxy-D-manno-octulosonate biosynthesis (carbohydrate biosynthesis) in Hephaestia caeni.
